Regulon: OGLUM07G25800 targets (part 5 of 7)
Species: Oryza glumaepatula
Database: PlantRegMap
Method: promoter scan with the factor's binding motif, no further support

Genes with the motif in their promoter, continued:
OGLUM06G10740, OGLUM06G10750, OGLUM06G10780, OGLUM06G10810, OGLUM06G10830, OGLUM06G10860, OGLUM06G10870, OGLUM06G10910, OGLUM06G10930, OGLUM06G10940, OGLUM06G10960, OGLUM06G10970, OGLUM06G10990, OGLUM06G11000, OGLUM06G11040, OGLUM06G11050, OGLUM06G11080, OGLUM06G11110, OGLUM06G11120, OGLUM06G11140, OGLUM06G11180, OGLUM06G11220, OGLUM06G11230, OGLUM06G11270, OGLUM06G11280,
OGLUM06G11290, OGLUM06G11380, OGLUM06G11390, OGLUM06G11400, OGLUM06G11410, OGLUM06G11450, OGLUM06G11460, OGLUM06G11530, OGLUM06G11620, OGLUM06G11680, OGLUM06G11710, OGLUM06G11740, OGLUM06G11750, OGLUM06G11760, OGLUM06G11840, OGLUM06G11850, OGLUM06G11860, OGLUM06G11890, OGLUM06G11910, OGLUM06G11920, OGLUM06G11930, OGLUM06G11950, OGLUM06G11960, OGLUM06G12000, OGLUM06G12040,
OGLUM06G12050, OGLUM06G12120, OGLUM06G12220, OGLUM06G12230, OGLUM06G12280, OGLUM06G12430, OGLUM06G12440, OGLUM06G12450, OGLUM06G12520, OGLUM06G12540, OGLUM06G12610, OGLUM06G12640, OGLUM06G12650, OGLUM06G12670, OGLUM06G12720, OGLUM06G12730, OGLUM06G12780, OGLUM06G12790, OGLUM06G12870, OGLUM06G12880, OGLUM06G12890, OGLUM06G12930, OGLUM06G12980, OGLUM06G13030, OGLUM06G13060,
OGLUM06G13080, OGLUM06G13090, OGLUM06G13120, OGLUM06G13240, OGLUM06G13310, OGLUM06G13390, OGLUM06G13420, OGLUM06G13530, OGLUM06G13540, OGLUM06G13570, OGLUM06G13610, OGLUM06G13630, OGLUM06G13640, OGLUM06G13660, OGLUM06G13700, OGLUM06G13720, OGLUM06G13730, OGLUM06G13810, OGLUM06G13830, OGLUM06G13910, OGLUM06G13930, OGLUM06G13940, OGLUM06G13950, OGLUM06G13980, OGLUM06G13990,
OGLUM06G14010, OGLUM06G14020, OGLUM06G14050, OGLUM06G14060, OGLUM06G14080, OGLUM06G14140, OGLUM06G14150, OGLUM06G14160, OGLUM06G14180, OGLUM06G14210, OGLUM06G14220, OGLUM06G14230, OGLUM06G14240, OGLUM06G14290, OGLUM06G14300, OGLUM06G14310, OGLUM06G14370, OGLUM06G14380, OGLUM06G14470, OGLUM06G14540, OGLUM06G14570, OGLUM06G14580, OGLUM06G14700, OGLUM06G14750, OGLUM06G14780,
OGLUM06G14810, OGLUM06G14820, OGLUM06G14920, OGLUM06G14930, OGLUM06G14940, OGLUM06G14980, OGLUM06G15050, OGLUM06G15210, OGLUM06G15240, OGLUM06G15250, OGLUM06G15290, OGLUM06G15340, OGLUM06G15350, OGLUM06G15370, OGLUM06G15420, OGLUM06G15430, OGLUM06G15470, OGLUM06G15480, OGLUM06G15520, OGLUM06G15560, OGLUM06G15580, OGLUM06G15620, OGLUM06G15660, OGLUM06G15680, OGLUM06G15730,
OGLUM06G15760, OGLUM06G15770, OGLUM06G15830, OGLUM06G15880, OGLUM06G15900, OGLUM06G15920, OGLUM06G16080, OGLUM06G16130, OGLUM06G16140, OGLUM06G16170, OGLUM06G16210, OGLUM06G16230, OGLUM06G16240, OGLUM06G16260, OGLUM06G16290, OGLUM06G16300, OGLUM06G16320, OGLUM06G16340, OGLUM06G16370, OGLUM06G16390, OGLUM06G16420, OGLUM06G16470, OGLUM06G16480, OGLUM06G16570, OGLUM06G16660,
OGLUM06G16670, OGLUM06G16700, OGLUM06G16730, OGLUM06G16740, OGLUM06G16760, OGLUM06G16770, OGLUM06G16800, OGLUM06G16810, OGLUM06G16820, OGLUM06G16840, OGLUM06G16860, OGLUM06G16870, OGLUM06G16910, OGLUM06G16960, OGLUM06G17030, OGLUM06G17040, OGLUM06G17100, OGLUM06G17110, OGLUM06G17130, OGLUM06G17140, OGLUM06G17160, OGLUM06G17180, OGLUM06G17210, OGLUM06G17230, OGLUM06G17270,
OGLUM06G17280, OGLUM06G17300, OGLUM06G17330, OGLUM06G17350, OGLUM06G17360, OGLUM06G17370, OGLUM06G17410, OGLUM06G17430, OGLUM06G17480, OGLUM06G17490, OGLUM06G17550, OGLUM06G17590, OGLUM06G17650, OGLUM06G17690, OGLUM06G17770, OGLUM06G17780, OGLUM06G17810, OGLUM06G17840, OGLUM06G17850, OGLUM06G17900, OGLUM06G17910, OGLUM06G17940, OGLUM06G17950, OGLUM06G17960, OGLUM06G18010,
OGLUM06G18040, OGLUM06G18050, OGLUM06G18140, OGLUM06G18200, OGLUM06G18240, OGLUM06G18270, OGLUM06G18280, OGLUM06G18290, OGLUM06G18300, OGLUM06G18320, OGLUM06G18340, OGLUM06G18360, OGLUM06G18380, OGLUM06G18410, OGLUM06G18430, OGLUM06G18440, OGLUM06G18470, OGLUM06G18490, OGLUM06G18510, OGLUM06G18520, OGLUM06G18540, OGLUM06G18550, OGLUM06G18560, OGLUM06G18570, OGLUM06G18640,
OGLUM06G18690, OGLUM06G18700, OGLUM06G18710, OGLUM06G18730, OGLUM06G18740, OGLUM06G18760, OGLUM06G18830, OGLUM06G18880, OGLUM06G18940, OGLUM06G18950, OGLUM06G18960, OGLUM06G18970, OGLUM06G19040, OGLUM06G19060, OGLUM06G19120, OGLUM06G19130, OGLUM06G19150, OGLUM06G19270, OGLUM06G19280, OGLUM06G19290, OGLUM06G19330, OGLUM06G19340, OGLUM06G19350, OGLUM06G19360, OGLUM06G19400,
OGLUM06G19420, OGLUM06G19450, OGLUM06G19480, OGLUM06G19530, OGLUM06G19550, OGLUM06G19610, OGLUM06G19620, OGLUM06G19630, OGLUM06G19640, OGLUM06G19730, OGLUM06G19760, OGLUM06G19770, OGLUM06G19850, OGLUM06G19870, OGLUM06G19900, OGLUM06G19910, OGLUM06G19920, OGLUM06G19930, OGLUM06G19980, OGLUM06G19990, OGLUM06G20010, OGLUM06G20080, OGLUM06G20120, OGLUM06G20130, OGLUM06G20140,
OGLUM06G20160, OGLUM06G20170, OGLUM06G20190, OGLUM06G20210, OGLUM06G20250, OGLUM06G20300, OGLUM06G20330, OGLUM06G20350, OGLUM06G20360, OGLUM06G20390, OGLUM06G20400, OGLUM06G20430, OGLUM06G20440, OGLUM06G20460, OGLUM06G20470, OGLUM06G20570, OGLUM06G20610, OGLUM06G20660, OGLUM06G20670, OGLUM06G20710, OGLUM06G20730, OGLUM06G20780, OGLUM06G20810, OGLUM06G20820, OGLUM06G20860,
OGLUM06G20870, OGLUM06G20880, OGLUM06G20950, OGLUM06G20970, OGLUM06G21010, OGLUM06G21030, OGLUM06G21040, OGLUM06G21060, OGLUM06G21080, OGLUM06G21090, OGLUM06G21130, OGLUM06G21170, OGLUM06G21220, OGLUM06G21230, OGLUM06G21260, OGLUM06G21370, OGLUM06G21380, OGLUM06G21410, OGLUM06G21420, OGLUM06G21470, OGLUM06G21490, OGLUM06G21500, OGLUM06G21510, OGLUM06G21600, OGLUM06G21610,
OGLUM06G21620, OGLUM06G21650, OGLUM06G21670, OGLUM06G21750, OGLUM06G21760, OGLUM06G21790, OGLUM06G21830, OGLUM06G21870, OGLUM06G21930, OGLUM06G21960, OGLUM06G21980, OGLUM06G22030, OGLUM06G22040, OGLUM06G22060, OGLUM06G22070, OGLUM06G22080, OGLUM06G22110, OGLUM06G22120, OGLUM06G22150, OGLUM06G22170, OGLUM06G22220, OGLUM06G22250, OGLUM06G22290, OGLUM06G22310, OGLUM06G22320,
OGLUM06G22340, OGLUM06G22360, OGLUM06G22390, OGLUM06G22400, OGLUM06G22430, OGLUM06G22460, OGLUM06G22480, OGLUM06G22500, OGLUM06G22510, OGLUM06G22520, OGLUM06G22530, OGLUM06G22550, OGLUM06G22560, OGLUM06G22570, OGLUM06G22590, OGLUM06G22600, OGLUM06G22620, OGLUM06G22640, OGLUM06G22650, OGLUM06G22660, OGLUM06G22690, OGLUM06G22790, OGLUM06G22800, OGLUM06G22810, OGLUM06G22900,
OGLUM06G22910, OGLUM06G22930, OGLUM06G22940, OGLUM06G22970, OGLUM06G23020, OGLUM06G23030, OGLUM06G23040, OGLUM06G23050, OGLUM06G23070, OGLUM06G23080, OGLUM06G23120, OGLUM06G23150, OGLUM06G23170, OGLUM06G23180, OGLUM06G23190, OGLUM06G23230, OGLUM06G23240, OGLUM06G23250, OGLUM06G23290, OGLUM06G23320, OGLUM06G23330, OGLUM06G23370, OGLUM06G23400, OGLUM06G23440, OGLUM06G23510,
OGLUM06G23530, OGLUM06G23590, OGLUM06G23640, OGLUM06G23650, OGLUM06G23700, OGLUM06G23730, OGLUM06G23750, OGLUM06G23780, OGLUM06G23800, OGLUM06G23820, OGLUM06G23850, OGLUM06G23860, OGLUM06G23870, OGLUM06G23920, OGLUM06G23940, OGLUM06G23950, OGLUM06G23980, OGLUM06G24000, OGLUM06G24010, OGLUM06G24020, OGLUM06G24050, OGLUM06G24060, OGLUM06G24080, OGLUM06G24090, OGLUM06G24110,
OGLUM06G24160, OGLUM06G24170, OGLUM06G24180, OGLUM06G24210, OGLUM06G24240, OGLUM06G24250, OGLUM06G24260, OGLUM06G24280, OGLUM06G24320, OGLUM06G24330, OGLUM06G24340, OGLUM06G24460, OGLUM06G24500, OGLUM06G24510, OGLUM06G24540, OGLUM06G24560, OGLUM06G24570, OGLUM06G24590, OGLUM06G24600, OGLUM06G24610, OGLUM06G24620, OGLUM06G24630, OGLUM06G24670, OGLUM06G24700, OGLUM06G24710,
OGLUM06G24720, OGLUM06G24760, OGLUM06G24770, OGLUM06G24780, OGLUM06G24810, OGLUM06G24820, OGLUM06G24830, OGLUM06G24840, OGLUM06G24850, OGLUM06G24870, OGLUM06G24940, OGLUM06G24950, OGLUM06G25040, OGLUM06G25070, OGLUM06G25100, OGLUM06G25120, OGLUM06G25130, OGLUM06G25140, OGLUM06G25150, OGLUM06G25160, OGLUM06G25180, OGLUM06G25200, OGLUM06G25220, OGLUM06G25240, OGLUM06G25270,
OGLUM06G25280, OGLUM06G25290, OGLUM06G25300, OGLUM06G25310, OGLUM06G25340, OGLUM06G25380, OGLUM06G25390, OGLUM06G25430, OGLUM06G25470, OGLUM06G25490, OGLUM06G25500, OGLUM06G25520, OGLUM06G25580, OGLUM06G25600, OGLUM06G25620, OGLUM06G25630, OGLUM06G25640, OGLUM06G25660, OGLUM06G25730, OGLUM06G25740, OGLUM06G25820, OGLUM06G25830, OGLUM06G25940, OGLUM06G25950, OGLUM06G25980,
OGLUM06G26010, OGLUM06G26040, OGLUM06G26060, OGLUM06G26070, OGLUM06G26090, OGLUM06G26100, OGLUM06G26120, OGLUM06G26130, OGLUM06G26140, OGLUM06G26150, OGLUM06G26170, OGLUM06G26210, OGLUM06G26220, OGLUM06G26260, OGLUM06G26300, OGLUM06G26330, OGLUM06G26340, OGLUM06G26350, OGLUM06G26370, OGLUM06G26400, OGLUM06G26450, OGLUM06G26510, OGLUM06G26520, OGLUM06G26530, OGLUM06G26540,
OGLUM06G26580, OGLUM06G26590, OGLUM06G26630, OGLUM06G26640, OGLUM06G26650, OGLUM06G26660, OGLUM06G26690, OGLUM06G26710, OGLUM06G26760, OGLUM06G26800, OGLUM06G26810, OGLUM06G26820, OGLUM06G26870, OGLUM06G26880, OGLUM06G26890, OGLUM06G26900, OGLUM06G26910, OGLUM06G26960, OGLUM06G27120, OGLUM06G27130, OGLUM06G27140, OGLUM06G27170, OGLUM06G27180, OGLUM06G27200, OGLUM06G27250,
OGLUM06G27270, OGLUM06G27350, OGLUM06G27380, OGLUM06G27400, OGLUM06G27410, OGLUM06G27420, OGLUM06G27430, OGLUM06G27470, OGLUM06G27490, OGLUM06G27540, OGLUM06G27560, OGLUM06G27600, OGLUM06G27610, OGLUM06G27640, OGLUM06G27670, OGLUM06G27690, OGLUM06G27700, OGLUM06G27720, OGLUM06G27730, OGLUM06G27740, OGLUM06G27750, OGLUM06G27760, OGLUM06G27770, OGLUM06G27820, OGLUM06G27830,
OGLUM06G27840, OGLUM06G27860, OGLUM06G27870, OGLUM06G27920, OGLUM06G27980, OGLUM06G28000, OGLUM06G28010, OGLUM06G28040, OGLUM06G28080, OGLUM06G28110, OGLUM06G28130, OGLUM06G28140, OGLUM06G28160, OGLUM06G28180, OGLUM06G28230, OGLUM06G28240, OGLUM06G28260, OGLUM06G28290, OGLUM06G28320, OGLUM06G28330, OGLUM06G28370, OGLUM06G28380, OGLUM06G28390, OGLUM06G28420, OGLUM06G28440,
OGLUM06G28450, OGLUM06G28470, OGLUM06G28540, OGLUM06G28550, OGLUM06G28560, OGLUM06G28570, OGLUM06G28590, OGLUM06G28600, OGLUM06G28620, OGLUM06G28670, OGLUM06G28680, OGLUM06G28700, OGLUM06G28730, OGLUM06G28740, OGLUM06G28790, OGLUM06G28810, OGLUM06G28850, OGLUM06G28860, OGLUM06G28870, OGLUM06G28890, OGLUM06G28920, OGLUM06G28930, OGLUM06G28950, OGLUM06G28970, OGLUM06G29010,
OGLUM06G29090, OGLUM06G29100, OGLUM06G29110, OGLUM06G29130, OGLUM06G29160, OGLUM06G29200, OGLUM06G29210, OGLUM06G29230, OGLUM06G29270, OGLUM06G29290, OGLUM06G29300, OGLUM06G29320, OGLUM06G29330, OGLUM06G29360, OGLUM06G29410, OGLUM06G29420, OGLUM06G29440, OGLUM06G29500, OGLUM06G29530, OGLUM06G29540, OGLUM06G29560, OGLUM06G29600, OGLUM06G29610, OGLUM06G29620, OGLUM06G29630,
OGLUM06G29680, OGLUM06G29720, OGLUM06G29740, OGLUM06G29800, OGLUM07G00020, OGLUM07G00080, OGLUM07G00100, OGLUM07G00120, OGLUM07G00130, OGLUM07G00140, OGLUM07G00160, OGLUM07G00170, OGLUM07G00210, OGLUM07G00220, OGLUM07G00230, OGLUM07G00250, OGLUM07G00260, OGLUM07G00280, OGLUM07G00330, OGLUM07G00350, OGLUM07G00380, OGLUM07G00420, OGLUM07G00550, OGLUM07G00570, OGLUM07G00600,
OGLUM07G00620, OGLUM07G00640, OGLUM07G00650, OGLUM07G00680, OGLUM07G00770, OGLUM07G00840, OGLUM07G00850, OGLUM07G00860, OGLUM07G00890, OGLUM07G00930, OGLUM07G00940, OGLUM07G00950, OGLUM07G00960, OGLUM07G00980, OGLUM07G01090, OGLUM07G01110, OGLUM07G01120, OGLUM07G01200, OGLUM07G01210, OGLUM07G01260, OGLUM07G01290, OGLUM07G01320, OGLUM07G01330, OGLUM07G01340, OGLUM07G01360,
OGLUM07G01370, OGLUM07G01380, OGLUM07G01390, OGLUM07G01410, OGLUM07G01440, OGLUM07G01450, OGLUM07G01460, OGLUM07G01500, OGLUM07G01510, OGLUM07G01520, OGLUM07G01530, OGLUM07G01540, OGLUM07G01570, OGLUM07G01620, OGLUM07G01630, OGLUM07G01640, OGLUM07G01660, OGLUM07G01690, OGLUM07G01710, OGLUM07G01730, OGLUM07G01770, OGLUM07G01800, OGLUM07G01810, OGLUM07G01900, OGLUM07G01920,
OGLUM07G02030, OGLUM07G02090, OGLUM07G02100, OGLUM07G02140, OGLUM07G02150, OGLUM07G02170, OGLUM07G02210, OGLUM07G02230, OGLUM07G02250, OGLUM07G02270, OGLUM07G02280, OGLUM07G02320, OGLUM07G02340, OGLUM07G02400, OGLUM07G02420, OGLUM07G02430, OGLUM07G02440, OGLUM07G02450, OGLUM07G02470, OGLUM07G02520, OGLUM07G02530, OGLUM07G02560, OGLUM07G02580, OGLUM07G02600, OGLUM07G02620,
OGLUM07G02630, OGLUM07G02640, OGLUM07G02650, OGLUM07G02660, OGLUM07G02680, OGLUM07G02690, OGLUM07G02710, OGLUM07G02740, OGLUM07G02750, OGLUM07G02760, OGLUM07G02770, OGLUM07G02780, OGLUM07G02790, OGLUM07G02800, OGLUM07G02810, OGLUM07G02820, OGLUM07G02830, OGLUM07G02850, OGLUM07G02860, OGLUM07G02880, OGLUM07G02970, OGLUM07G02980, OGLUM07G03000, OGLUM07G03030, OGLUM07G03050,
OGLUM07G03060, OGLUM07G03070, OGLUM07G03080, OGLUM07G03090, OGLUM07G03120, OGLUM07G03130, OGLUM07G03160, OGLUM07G03170, OGLUM07G03200, OGLUM07G03210, OGLUM07G03230, OGLUM07G03240, OGLUM07G03250, OGLUM07G03260, OGLUM07G03270, OGLUM07G03280, OGLUM07G03310, OGLUM07G03350, OGLUM07G03360, OGLUM07G03370, OGLUM07G03380, OGLUM07G03400, OGLUM07G03460, OGLUM07G03470, OGLUM07G03500,
OGLUM07G03540, OGLUM07G03550, OGLUM07G03600, OGLUM07G03620, OGLUM07G03630, OGLUM07G03640, OGLUM07G03680, OGLUM07G03690, OGLUM07G03700, OGLUM07G03730, OGLUM07G03760, OGLUM07G03830, OGLUM07G03890, OGLUM07G03900, OGLUM07G03930, OGLUM07G03940, OGLUM07G03960, OGLUM07G03980, OGLUM07G04000, OGLUM07G04010, OGLUM07G04030, OGLUM07G04080, OGLUM07G04090, OGLUM07G04100, OGLUM07G04120,
OGLUM07G04130, OGLUM07G04150, OGLUM07G04200, OGLUM07G04240, OGLUM07G04260, OGLUM07G04290, OGLUM07G04300, OGLUM07G04350, OGLUM07G04360, OGLUM07G04390, OGLUM07G04400, OGLUM07G04420, OGLUM07G04430, OGLUM07G04480, OGLUM07G04510, OGLUM07G04520, OGLUM07G04530, OGLUM07G04550, OGLUM07G04590, OGLUM07G04620, OGLUM07G04660, OGLUM07G04670, OGLUM07G04750, OGLUM07G04760, OGLUM07G04770,
OGLUM07G04810, OGLUM07G04830, OGLUM07G04840, OGLUM07G04870, OGLUM07G04880, OGLUM07G04900, OGLUM07G04910, OGLUM07G04950, OGLUM07G04980, OGLUM07G05040, OGLUM07G05060, OGLUM07G05110, OGLUM07G05120, OGLUM07G05130, OGLUM07G05210, OGLUM07G05220, OGLUM07G05230, OGLUM07G05260, OGLUM07G05350, OGLUM07G05380, OGLUM07G05410, OGLUM07G05440, OGLUM07G05470, OGLUM07G05490, OGLUM07G05510,
OGLUM07G05520, OGLUM07G05530, OGLUM07G05570, OGLUM07G05580, OGLUM07G05590, OGLUM07G05600, OGLUM07G05620, OGLUM07G05640, OGLUM07G05660, OGLUM07G05680, OGLUM07G05720, OGLUM07G05730, OGLUM07G05740, OGLUM07G05750, OGLUM07G05770, OGLUM07G05790, OGLUM07G05800, OGLUM07G05810, OGLUM07G05820, OGLUM07G05830, OGLUM07G05850, OGLUM07G05860, OGLUM07G05900, OGLUM07G05910, OGLUM07G05940,
OGLUM07G05960, OGLUM07G06030, OGLUM07G06040, OGLUM07G06060, OGLUM07G06080, OGLUM07G06090, OGLUM07G06100, OGLUM07G06150, OGLUM07G06170, OGLUM07G06230, OGLUM07G06240, OGLUM07G06260, OGLUM07G06270, OGLUM07G06280, OGLUM07G06310, OGLUM07G06320, OGLUM07G06330, OGLUM07G06340, OGLUM07G06350, OGLUM07G06360, OGLUM07G06370, OGLUM07G06380, OGLUM07G06390, OGLUM07G06430, OGLUM07G06440,
OGLUM07G06480, OGLUM07G06520, OGLUM07G06540, OGLUM07G06560, OGLUM07G06570, OGLUM07G06590, OGLUM07G06620, OGLUM07G06630, OGLUM07G06650, OGLUM07G06670, OGLUM07G06700, OGLUM07G06770, OGLUM07G06830, OGLUM07G06850, OGLUM07G06880, OGLUM07G06970, OGLUM07G06980, OGLUM07G07010, OGLUM07G07020, OGLUM07G07040, OGLUM07G07090, OGLUM07G07120, OGLUM07G07130, OGLUM07G07140, OGLUM07G07220,
OGLUM07G07260, OGLUM07G07270, OGLUM07G07280, OGLUM07G07300, OGLUM07G07310, OGLUM07G07340, OGLUM07G07410, OGLUM07G07440, OGLUM07G07510, OGLUM07G07530, OGLUM07G07570, OGLUM07G07580, OGLUM07G07590, OGLUM07G07610, OGLUM07G07630, OGLUM07G07640, OGLUM07G07660, OGLUM07G07680, OGLUM07G07690, OGLUM07G07700, OGLUM07G07730, OGLUM07G07740, OGLUM07G07760, OGLUM07G07770, OGLUM07G07790,
OGLUM07G07800, OGLUM07G07810, OGLUM07G07840, OGLUM07G07850, OGLUM07G07860, OGLUM07G07900, OGLUM07G07970, OGLUM07G07980, OGLUM07G08010, OGLUM07G08040, OGLUM07G08070, OGLUM07G08090, OGLUM07G08100, OGLUM07G08110, OGLUM07G08130, OGLUM07G08280, OGLUM07G08300, OGLUM07G08310, OGLUM07G08330, OGLUM07G08400, OGLUM07G08410, OGLUM07G08470, OGLUM07G08510, OGLUM07G08640, OGLUM07G08660,
OGLUM07G08720, OGLUM07G08730, OGLUM07G08760, OGLUM07G08790, OGLUM07G08850, OGLUM07G08920, OGLUM07G08930, OGLUM07G08950, OGLUM07G09000, OGLUM07G09030, OGLUM07G09040, OGLUM07G09080, OGLUM07G09090, OGLUM07G09140, OGLUM07G09160, OGLUM07G09170, OGLUM07G09180, OGLUM07G09200, OGLUM07G09210, OGLUM07G09250, OGLUM07G09350, OGLUM07G09380, OGLUM07G09400, OGLUM07G09470, OGLUM07G09480,
OGLUM07G09560, OGLUM07G09590, OGLUM07G09660, OGLUM07G09750, OGLUM07G09780, OGLUM07G09800, OGLUM07G09810, OGLUM07G09820, OGLUM07G09830, OGLUM07G09870, OGLUM07G09910, OGLUM07G09920, OGLUM07G09950, OGLUM07G09970, OGLUM07G09990, OGLUM07G10030, OGLUM07G10050, OGLUM07G10080, OGLUM07G10110, OGLUM07G10120, OGLUM07G10140, OGLUM07G10160, OGLUM07G10230, OGLUM07G10250, OGLUM07G10260,
OGLUM07G10270, OGLUM07G10280, OGLUM07G10290, OGLUM07G10320, OGLUM07G10330, OGLUM07G10340, OGLUM07G10350, OGLUM07G10360, OGLUM07G10370, OGLUM07G10390, OGLUM07G10430, OGLUM07G10470, OGLUM07G10510, OGLUM07G10580, OGLUM07G10600, OGLUM07G10620, OGLUM07G10630, OGLUM07G10710, OGLUM07G10720, OGLUM07G10830, OGLUM07G10850, OGLUM07G10870, OGLUM07G10880, OGLUM07G10900, OGLUM07G10920,
OGLUM07G10930, OGLUM07G10980, OGLUM07G10990, OGLUM07G11020, OGLUM07G11030, OGLUM07G11070, OGLUM07G11080, OGLUM07G11260, OGLUM07G11340, OGLUM07G11410, OGLUM07G11420, OGLUM07G11450, OGLUM07G11470, OGLUM07G11500, OGLUM07G11510, OGLUM07G11540, OGLUM07G11550, OGLUM07G11590, OGLUM07G11610, OGLUM07G11640, OGLUM07G11650, OGLUM07G11690, OGLUM07G11720, OGLUM07G11750, OGLUM07G11770,
OGLUM07G11790, OGLUM07G11890, OGLUM07G12010, OGLUM07G12020, OGLUM07G12040, OGLUM07G12060, OGLUM07G12160, OGLUM07G12190, OGLUM07G12210, OGLUM07G12250, OGLUM07G12290, OGLUM07G12320, OGLUM07G12350, OGLUM07G12420, OGLUM07G12460, OGLUM07G12490, OGLUM07G12520, OGLUM07G12530, OGLUM07G12540, OGLUM07G12580, OGLUM07G12620, OGLUM07G12730, OGLUM07G12740, OGLUM07G12760, OGLUM07G12850,
OGLUM07G12860, OGLUM07G12890, OGLUM07G12900, OGLUM07G12910, OGLUM07G12920, OGLUM07G12930, OGLUM07G12950, OGLUM07G12970, OGLUM07G13050, OGLUM07G13130, OGLUM07G13140, OGLUM07G13150, OGLUM07G13170, OGLUM07G13200, OGLUM07G13220, OGLUM07G13230, OGLUM07G13250, OGLUM07G13280, OGLUM07G13340, OGLUM07G13360, OGLUM07G13420, OGLUM07G13450, OGLUM07G13470, OGLUM07G13530, OGLUM07G13570,
OGLUM07G13590, OGLUM07G13600, OGLUM07G13620, OGLUM07G13630, OGLUM07G13660, OGLUM07G13670, OGLUM07G13680, OGLUM07G13690, OGLUM07G13750, OGLUM07G13760, OGLUM07G13770, OGLUM07G13800, OGLUM07G13810, OGLUM07G13820, OGLUM07G13840, OGLUM07G13860, OGLUM07G13870, OGLUM07G13910, OGLUM07G13950, OGLUM07G13970, OGLUM07G14050, OGLUM07G14060, OGLUM07G14080, OGLUM07G14090, OGLUM07G14130,
OGLUM07G14220, OGLUM07G14240, OGLUM07G14250, OGLUM07G14290, OGLUM07G14320, OGLUM07G14330, OGLUM07G14370, OGLUM07G14380, OGLUM07G14390, OGLUM07G14440, OGLUM07G14470, OGLUM07G14490, OGLUM07G14520, OGLUM07G14660, OGLUM07G14670, OGLUM07G14710, OGLUM07G14740, OGLUM07G14760, OGLUM07G14830, OGLUM07G14860, OGLUM07G14950, OGLUM07G14970, OGLUM07G14980, OGLUM07G15070, OGLUM07G15220,
OGLUM07G15240, OGLUM07G15300, OGLUM07G15330, OGLUM07G15340, OGLUM07G15360, OGLUM07G15370, OGLUM07G15380, OGLUM07G15390, OGLUM07G15460, OGLUM07G15490, OGLUM07G15550, OGLUM07G15580, OGLUM07G15590, OGLUM07G15600, OGLUM07G15630, OGLUM07G15680, OGLUM07G15690, OGLUM07G15700, OGLUM07G15710, OGLUM07G15780, OGLUM07G15810, OGLUM07G15820, OGLUM07G15830, OGLUM07G15840, OGLUM07G15870,
OGLUM07G15920, OGLUM07G15940, OGLUM07G15960, OGLUM07G15970, OGLUM07G15990, OGLUM07G16010, OGLUM07G16020, OGLUM07G16060, OGLUM07G16080, OGLUM07G16130, OGLUM07G16140, OGLUM07G16150, OGLUM07G16260, OGLUM07G16270, OGLUM07G16330, OGLUM07G16340, OGLUM07G16370, OGLUM07G16380, OGLUM07G16390, OGLUM07G16440, OGLUM07G16500, OGLUM07G16570, OGLUM07G16630, OGLUM07G16650, OGLUM07G16690,
OGLUM07G16730, OGLUM07G16860, OGLUM07G16870, OGLUM07G16890, OGLUM07G16900, OGLUM07G16930, OGLUM07G16940, OGLUM07G16990, OGLUM07G17020, OGLUM07G17150, OGLUM07G17190, OGLUM07G17270, OGLUM07G17300, OGLUM07G17360, OGLUM07G17380, OGLUM07G17410, OGLUM07G17460, OGLUM07G17490, OGLUM07G17520, OGLUM07G17530, OGLUM07G17540, OGLUM07G17550, OGLUM07G17580, OGLUM07G17640, OGLUM07G17670,
OGLUM07G17680, OGLUM07G17690, OGLUM07G17730, OGLUM07G17740, OGLUM07G17770, OGLUM07G17810, OGLUM07G17850, OGLUM07G17860, OGLUM07G17870, OGLUM07G17890, OGLUM07G17910, OGLUM07G17920, OGLUM07G17980, OGLUM07G17990, OGLUM07G18000, OGLUM07G18010, OGLUM07G18030, OGLUM07G18040, OGLUM07G18090, OGLUM07G18110, OGLUM07G18130, OGLUM07G18150, OGLUM07G18170, OGLUM07G18180, OGLUM07G18200,
OGLUM07G18220, OGLUM07G18230, OGLUM07G18240, OGLUM07G18270, OGLUM07G18290, OGLUM07G18350, OGLUM07G18390, OGLUM07G18430, OGLUM07G18540, OGLUM07G18630, OGLUM07G18680, OGLUM07G18700, OGLUM07G18710, OGLUM07G18730, OGLUM07G18750, OGLUM07G18800, OGLUM07G18820, OGLUM07G18840, OGLUM07G18850, OGLUM07G18910, OGLUM07G18920, OGLUM07G18930, OGLUM07G18950, OGLUM07G18960, OGLUM07G18970,
OGLUM07G18980, OGLUM07G18990, OGLUM07G19000, OGLUM07G19060, OGLUM07G19080, OGLUM07G19100, OGLUM07G19110, OGLUM07G19140, OGLUM07G19200, OGLUM07G19210, OGLUM07G19230, OGLUM07G19260, OGLUM07G19330, OGLUM07G19350, OGLUM07G19370, OGLUM07G19400, OGLUM07G19410, OGLUM07G19430, OGLUM07G19470, OGLUM07G19500, OGLUM07G19560, OGLUM07G19580, OGLUM07G19590, OGLUM07G19600, OGLUM07G19670,
OGLUM07G19730, OGLUM07G19740, OGLUM07G19750, OGLUM07G19760, OGLUM07G19770, OGLUM07G19850, OGLUM07G19880, OGLUM07G19980, OGLUM07G20030, OGLUM07G20040, OGLUM07G20070, OGLUM07G20090, OGLUM07G20100, OGLUM07G20120, OGLUM07G20130, OGLUM07G20140, OGLUM07G20180, OGLUM07G20190, OGLUM07G20200, OGLUM07G20220, OGLUM07G20230, OGLUM07G20270, OGLUM07G20300, OGLUM07G20340, OGLUM07G20350,
OGLUM07G20370, OGLUM07G20400, OGLUM07G20420, OGLUM07G20450, OGLUM07G20480, OGLUM07G20520, OGLUM07G20540, OGLUM07G20560, OGLUM07G20600, OGLUM07G20650, OGLUM07G20660, OGLUM07G20690, OGLUM07G20710, OGLUM07G20730, OGLUM07G20770, OGLUM07G20780, OGLUM07G20800, OGLUM07G20810, OGLUM07G20870, OGLUM07G20890, OGLUM07G20900, OGLUM07G20910, OGLUM07G20960, OGLUM07G20970, OGLUM07G20990,
OGLUM07G21040, OGLUM07G21110, OGLUM07G21120, OGLUM07G21140, OGLUM07G21150, OGLUM07G21160, OGLUM07G21170, OGLUM07G21180, OGLUM07G21190, OGLUM07G21220, OGLUM07G21230, OGLUM07G21250, OGLUM07G21260, OGLUM07G21270, OGLUM07G21310, OGLUM07G21360, OGLUM07G21380, OGLUM07G21400, OGLUM07G21450, OGLUM07G21460, OGLUM07G21470, OGLUM07G21480, OGLUM07G21490, OGLUM07G21520, OGLUM07G21530,
OGLUM07G21560, OGLUM07G21580, OGLUM07G21660, OGLUM07G21690, OGLUM07G21720, OGLUM07G21740, OGLUM07G21750, OGLUM07G21760, OGLUM07G21790, OGLUM07G21820, OGLUM07G21830, OGLUM07G21840, OGLUM07G21860, OGLUM07G22010, OGLUM07G22040, OGLUM07G22060, OGLUM07G22080, OGLUM07G22120, OGLUM07G22130, OGLUM07G22160, OGLUM07G22180, OGLUM07G22200, OGLUM07G22220, OGLUM07G22230, OGLUM07G22240,
OGLUM07G22270, OGLUM07G22340, OGLUM07G22350, OGLUM07G22410, OGLUM07G22450, OGLUM07G22480, OGLUM07G22500, OGLUM07G22510, OGLUM07G22570, OGLUM07G22610, OGLUM07G22630, OGLUM07G22640, OGLUM07G22650, OGLUM07G22660, OGLUM07G22690, OGLUM07G22740, OGLUM07G22750, OGLUM07G22780, OGLUM07G22810, OGLUM07G22830, OGLUM07G22840, OGLUM07G22850, OGLUM07G22860, OGLUM07G22870, OGLUM07G22890,
OGLUM07G22910, OGLUM07G22920, OGLUM07G22930, OGLUM07G22940, OGLUM07G23000, OGLUM07G23010, OGLUM07G23060, OGLUM07G23070, OGLUM07G23080, OGLUM07G23090, OGLUM07G23100, OGLUM07G23110, OGLUM07G23190, OGLUM07G23230, OGLUM07G23250, OGLUM07G23260, OGLUM07G23270, OGLUM07G23280, OGLUM07G23340, OGLUM07G23360, OGLUM07G23370, OGLUM07G23390, OGLUM07G23430, OGLUM07G23480, OGLUM07G23520,
OGLUM07G23540, OGLUM07G23550, OGLUM07G23610, OGLUM07G23620, OGLUM07G23630, OGLUM07G23650, OGLUM07G23680, OGLUM07G23700, OGLUM07G23710, OGLUM07G23740, OGLUM07G23780, OGLUM07G23800, OGLUM07G23810, OGLUM07G23820, OGLUM07G23840, OGLUM07G23870, OGLUM07G23880, OGLUM07G23900, OGLUM07G23910, OGLUM07G23950, OGLUM07G23960, OGLUM07G23970, OGLUM07G23980, OGLUM07G24020, OGLUM07G24050,
OGLUM07G24060, OGLUM07G24090, OGLUM07G24100, OGLUM07G24110, OGLUM07G24130, OGLUM07G24140, OGLUM07G24170, OGLUM07G24180, OGLUM07G24190, OGLUM07G24200, OGLUM07G24210, OGLUM07G24220, OGLUM07G24240, OGLUM07G24300, OGLUM07G24310, OGLUM07G24330, OGLUM07G24340, OGLUM07G24370, OGLUM07G24380, OGLUM07G24400, OGLUM07G24420, OGLUM07G24450, OGLUM07G24470, OGLUM07G24480, OGLUM07G24490,
OGLUM07G24510, OGLUM07G24530, OGLUM07G24560, OGLUM07G24570, OGLUM07G24580, OGLUM07G24590, OGLUM07G24770, OGLUM07G24780, OGLUM07G24790, OGLUM07G24820, OGLUM07G24870, OGLUM07G24930, OGLUM07G24980, OGLUM07G25000, OGLUM07G25010, OGLUM07G25020, OGLUM07G25040, OGLUM07G25050, OGLUM07G25060, OGLUM07G25080, OGLUM07G25090, OGLUM07G25120, OGLUM07G25160, OGLUM07G25190, OGLUM07G25200,
OGLUM07G25210, OGLUM07G25220, OGLUM07G25240, OGLUM07G25270, OGLUM07G25280, OGLUM07G25290, OGLUM07G25310, OGLUM07G25340, OGLUM07G25350, OGLUM07G25360, OGLUM07G25400, OGLUM07G25420, OGLUM07G25480, OGLUM07G25520, OGLUM07G25580, OGLUM07G25590, OGLUM07G25670, OGLUM07G25730, OGLUM07G25790, OGLUM07G25850, OGLUM07G25870, OGLUM07G25910, OGLUM07G25920, OGLUM07G25960, OGLUM07G25970,
OGLUM07G26010, OGLUM07G26060, OGLUM07G26080, OGLUM07G26120, OGLUM07G26140, OGLUM07G26160, OGLUM07G26170, OGLUM07G26210, OGLUM07G26300, OGLUM07G26310, OGLUM07G26340, OGLUM07G26380, OGLUM07G26390, OGLUM07G26410, OGLUM07G26430, OGLUM07G26450, OGLUM07G26460, OGLUM07G26470, OGLUM07G26500, OGLUM07G26510, OGLUM07G26530, OGLUM07G26550, OGLUM07G26610, OGLUM07G26660, OGLUM07G26710,
OGLUM07G26730, OGLUM07G26740, OGLUM07G26760, OGLUM07G26820, OGLUM07G26860, OGLUM07G26890, OGLUM07G26900, OGLUM07G26920, OGLUM07G26970, OGLUM07G26980, OGLUM07G26990, OGLUM07G27060, OGLUM07G27120, OGLUM07G27150, OGLUM07G27160, OGLUM07G27190, OGLUM07G27200, OGLUM07G27210, OGLUM07G27220, OGLUM07G27240, OGLUM07G27250, OGLUM07G27270, OGLUM07G27280, OGLUM07G27300, OGLUM07G27340,
OGLUM07G27390, OGLUM07G27400, OGLUM07G27410, OGLUM07G27440, OGLUM08G00040, OGLUM08G00080, OGLUM08G00110, OGLUM08G00120, OGLUM08G00130, OGLUM08G00140, OGLUM08G00150, OGLUM08G00190, OGLUM08G00210, OGLUM08G00250, OGLUM08G00290, OGLUM08G00320, OGLUM08G00330, OGLUM08G00360, OGLUM08G00390, OGLUM08G00400, OGLUM08G00440, OGLUM08G00520, OGLUM08G00530, OGLUM08G00570, OGLUM08G00600,
OGLUM08G00620, OGLUM08G00640, OGLUM08G00710, OGLUM08G00780, OGLUM08G00790, OGLUM08G00800, OGLUM08G00810, OGLUM08G00820, OGLUM08G00830, OGLUM08G00840, OGLUM08G00850, OGLUM08G00920, OGLUM08G00930, OGLUM08G00950, OGLUM08G00960, OGLUM08G01000, OGLUM08G01010, OGLUM08G01040, OGLUM08G01060, OGLUM08G01080, OGLUM08G01090, OGLUM08G01100, OGLUM08G01150, OGLUM08G01210, OGLUM08G01220,
OGLUM08G01240, OGLUM08G01260, OGLUM08G01330, OGLUM08G01340, OGLUM08G01360, OGLUM08G01370, OGLUM08G01390, OGLUM08G01410, OGLUM08G01420, OGLUM08G01430, OGLUM08G01470, OGLUM08G01520, OGLUM08G01530, OGLUM08G01570, OGLUM08G01590, OGLUM08G01610, OGLUM08G01620, OGLUM08G01650, OGLUM08G01680, OGLUM08G01710, OGLUM08G01720, OGLUM08G01790, OGLUM08G01810, OGLUM08G01820, OGLUM08G01830,
OGLUM08G01860, OGLUM08G01870, OGLUM08G01880, OGLUM08G01920, OGLUM08G01930, OGLUM08G01940, OGLUM08G01970, OGLUM08G02010, OGLUM08G02020, OGLUM08G02030, OGLUM08G02060, OGLUM08G02070, OGLUM08G02090, OGLUM08G02130, OGLUM08G02160, OGLUM08G02210, OGLUM08G02220, OGLUM08G02230, OGLUM08G02240, OGLUM08G02260, OGLUM08G02290, OGLUM08G02310, OGLUM08G02320, OGLUM08G02330, OGLUM08G02340,
OGLUM08G02380, OGLUM08G02390, OGLUM08G02420, OGLUM08G02470, OGLUM08G02480, OGLUM08G02540, OGLUM08G02580, OGLUM08G02590, OGLUM08G02610, OGLUM08G02630, OGLUM08G02640, OGLUM08G02670, OGLUM08G02720, OGLUM08G02730, OGLUM08G02760, OGLUM08G02770, OGLUM08G02790, OGLUM08G02810, OGLUM08G02850, OGLUM08G02890, OGLUM08G02900, OGLUM08G03040, OGLUM08G03050, OGLUM08G03090, OGLUM08G03100,
OGLUM08G03140, OGLUM08G03150, OGLUM08G03170, OGLUM08G03180, OGLUM08G03220, OGLUM08G03250, OGLUM08G03260, OGLUM08G03270, OGLUM08G03290, OGLUM08G03330, OGLUM08G03350, OGLUM08G03370, OGLUM08G03380, OGLUM08G03390, OGLUM08G03410, OGLUM08G03440, OGLUM08G03450, OGLUM08G03480, OGLUM08G03500, OGLUM08G03510, OGLUM08G03530, OGLUM08G03570, OGLUM08G03590, OGLUM08G03600, OGLUM08G03610,
OGLUM08G03630, OGLUM08G03640, OGLUM08G03670, OGLUM08G03680, OGLUM08G03710, OGLUM08G03720, OGLUM08G03730, OGLUM08G03760, OGLUM08G03770, OGLUM08G03850, OGLUM08G03900, OGLUM08G03910, OGLUM08G03920, OGLUM08G03930, OGLUM08G03950, OGLUM08G03970, OGLUM08G03980, OGLUM08G03990, OGLUM08G04000, OGLUM08G04040, OGLUM08G04060, OGLUM08G04100, OGLUM08G04110, OGLUM08G04120, OGLUM08G04150,
OGLUM08G04160, OGLUM08G04170, OGLUM08G04180, OGLUM08G04220, OGLUM08G04230, OGLUM08G04290, OGLUM08G04360, OGLUM08G04400, OGLUM08G04410, OGLUM08G04480, OGLUM08G04500, OGLUM08G04590, OGLUM08G04600, OGLUM08G04610, OGLUM08G04620, OGLUM08G04650, OGLUM08G04660, OGLUM08G04690, OGLUM08G04700, OGLUM08G04710, OGLUM08G04720, OGLUM08G04760, OGLUM08G04800, OGLUM08G04840, OGLUM08G04850,
OGLUM08G04860, OGLUM08G04870, OGLUM08G04890, OGLUM08G04900, OGLUM08G04920, OGLUM08G04960, OGLUM08G04990, OGLUM08G05010, OGLUM08G05020, OGLUM08G05030, OGLUM08G05080, OGLUM08G05100, OGLUM08G05150, OGLUM08G05190, OGLUM08G05240, OGLUM08G05250, OGLUM08G05260, OGLUM08G05280, OGLUM08G05350, OGLUM08G05370, OGLUM08G05380, OGLUM08G05470, OGLUM08G05480, OGLUM08G05520, OGLUM08G05560
